Allantoin degradation

Organism: Oryza officinalis
Source: Plant Reactome R-OOF-1119502; GO: allantoin catabolic process (GO:0000256)

Inferred computationally, by protein orthology, from the curated rice pathway; names of forms and residue numbers follow that pathway's proteins.

Parent pathway: Amine and polyamine biosynthesis

Steps in order:

1. Conversion of allantoin to allantoate
Equation: H2O + allantoin [endoplasmic reticulum lumen] => allantoate [endoplasmic reticulum lumen]
Catalyst: Homologues of Allantoinase [endoplasmic reticulum lumen], allantoinase activity (EC 3.5.2.5)
Where:
  allantoate = allantoic acid
  Homologues of Allantoinase = any of OfLcomp3119_c0_seq2, OfLcomp3119_c0_seq3, OfLcomp3119_c0_seq5, OfLcomp3119_c0_seq4, OfLcomp3119_c0_seq1, OfLcomp3119_c0_seq6
Leads to: step 2

2. Conversion of allantoate to ureidoglycine
Equation: H2O + allantoate [endoplasmic reticulum lumen] => S-ureidoglycine [endoplasmic reticulum lumen] + CO2 [endoplasmic reticulum lumen] + NH4+ [endoplasmic reticulum lumen]
Catalyst: OfLcomp5475_c0_seq1 [endoplasmic reticulum lumen], allantoate deiminase activity (EC 3.5.3.9)
Where:
  S-ureidoglycine = (S)-2-ureidoglycine zwitterion
Leads to: step 3

3. Conversion of ureidoglycine to ureidoglycolate
Equation: S-ureidoglycine [endoplasmic reticulum lumen] + H2O => S-(-)-Ureidoglycolate [endoplasmic reticulum lumen] + NH4+ [endoplasmic reticulum lumen]
Catalyst: OfLcomp2423_c1_seq6 [endoplasmic reticulum lumen], ureidoglycine aminohydrolase activity (EC 3.5.3.26)
Where:
  S-(-)-Ureidoglycolate = (-)-ureidoglycolic acid
Leads to: step 4

4. Conversion of ureidoglycolate to glyoxylate
Equation: H2O + S-(-)-Ureidoglycolate [endoplasmic reticulum lumen] => glyoxylate [endoplasmic reticulum lumen] + CO2 [endoplasmic reticulum lumen] + NH4+ [endoplasmic reticulum lumen]
Catalyst: OfLcomp13423_c0_seq1 [endoplasmic reticulum lumen], ureidoglycolate hydrolase activity (EC 3.5.1.116)
Where:
  glyoxylate = glyoxylic acid
Leads to: step 5

5. Conversion of glyoxylate to 2-hydroxy-3-oxopropanoic acid
Equation: glyoxylate => 2-hydroxy-3-oxopropanoic acid + CO2
Compartment: plastid stroma
Catalyst: OfLcomp5423_c0_seq1, tartronate-semialdehyde synthase activity (EC 4.1.1.47)

Members (10): OfLcomp13423_c0_seq1, OfLcomp2423_c1_seq6, OfLcomp3119_c0_seq1, OfLcomp3119_c0_seq2, OfLcomp3119_c0_seq3, OfLcomp3119_c0_seq4, OfLcomp3119_c0_seq5, OfLcomp3119_c0_seq6, OfLcomp5423_c0_seq1, OfLcomp5475_c0_seq1